A KEGG organism pathway
Organism: Telluria mixta (Prokaryotes > Bacteria > Betaproteobacteria > Telluria)
Derived from the reference map by orthology, which does not show that the pathway is active here.

Reactions
- Anthranilate => Anthraniloyl-CoA. ATP + Anthranilate + CoA <=> AMP + Diphosphate + Anthraniloyl-CoA (R00982, EC 6.2.1.32). Catalysed by 2-aminobenzoate-CoA ligase: P0M04_27455.
- Anthraniloyl-CoA => 2-Amino-5-oxocyclohex-1-enecarbonyl-CoA. Anthraniloyl-CoA + Oxygen + 2 NADH + 2 H+ <=> 2-Amino-5-oxocyclohex-1-enecarbonyl-CoA + H2O + 2 NAD+ (R03998, EC 1.14.13.40). Catalysed by anthraniloyl-CoA monooxygenase: P0M04_27450.
- Anthraniloyl-CoA => 2-Amino-5-oxocyclohex-1-enecarbonyl-CoA. Anthraniloyl-CoA + Oxygen + 2 NADPH + 2 H+ <=> 2-Amino-5-oxocyclohex-1-enecarbonyl-CoA + H2O + 2 NADP+ (R03999, EC 1.14.13.40). Catalysed by anthraniloyl-CoA monooxygenase: P0M04_27450.
- 4-Hydroxy-3-methoxy-benzaldehyde => Vanillate. 4-Hydroxy-3-methoxy-benzaldehyde + NAD+ + H2O <=> Vanillate + NADH + H+ (R05699, EC 1.2.1.67). Catalysed by vanillin dehydrogenase: P0M04_23775.
- Vanillate => 3,4-Dihydroxybenzoate. Vanillate + Oxygen + NADH + H+ <=> 3,4-Dihydroxybenzoate + NAD+ + H2O + Formaldehyde (R05274, EC 1.14.13.82). Catalysed by vanillate monooxygenase: P0M04_23915; vanillate monooxygenase ferredoxin subunit: P0M04_21145, P0M04_23920.
- Phenol => 4-Hydroxybenzoate. 4-Hydroxybenzoate <=> Phenol + CO2 (R01238, EC 4.1.1.61). Catalysed by flavin prenyltransferase: P0M04_09730.
- Thiobenzamide => Thiobenzamide S-oxide. Thiobenzamide + Oxygen + NADPH + H+ <=> Thiobenzamide S-oxide + NADP+ + H2O (R07836, EC 1.14.13.-). Catalysed by monooxygenase: P0M04_25750.
- Thiobenzamide S-oxide => Thiobenzamide S,S-dioxide. Thiobenzamide S-oxide + NADPH + H+ + Oxygen <=> Thiobenzamide S,S-dioxide + NADP+ + H2O (R07837, EC 1.14.13.-). Catalysed by monooxygenase: P0M04_25750.
- Benzamide => Benzoate. Benzamide + H2O <=> Benzoate + Ammonia (R05590, EC 3.5.1.4). Catalysed by amidase: P0M04_19005, P0M04_32325.
- 3-Hydroxyaminophenol <=> Aminohydroquinone (R06988, EC 5.4.4.3). Catalysed by 3-(hydroxyamino)phenol mutase: glnA (P0M04_02545).
- 3-Hydroxyaminophenol <=> 4-Aminocatechol (R09284, EC 5.4.4.3). Catalysed by 3-(hydroxyamino)phenol mutase: glnA.
- Links 4-Nitrobenzoate and 4-Hydroxylaminobenzoate. 4-Nitrobenzoate + 2 NADPH + 2 H+ <=> 4-Hydroxylaminobenzoate + 2 NADP+ + H2O (R13557, EC 1.7.1.-). Catalysed by 4-nitrobenzoate reductase: P0M04_14770.

The pathway described above: Aminobenzoate degradation - Telluria mixta
KEGG pathway tmj00627
Class: Metabolism > Xenobiotics biodegradation and metabolism
